Organism: Rhodopseudomonas palustris HaA2. Proteins placed by automatic annotation (unreviewed entries).

Sub-pathway: acetyl-CoA from acetate
Step 1 of 2: acetate kinase (EC 2.7.2.1). Genes: ackA (RPB_1027, Q2J1C3)
  acetate + ATP = acetyl phosphate + ADP [RHEA:11352]

Pathway: acetyl-CoA biosynthesis (metabolic intermediate biosynthesis) in Rhodopseudomonas palustris HaA2.
